Organism: Aquipseudomonas alcaligenes NBRC 14159. Proteins placed by automatic annotation (unreviewed entries).

Sub-pathway: L-histidine from 5-phospho-alpha-D-ribose 1-diphosphate
Step 1 of 9: ATP phosphoribosyltransferase (EC 2.4.2.17). Genes: hisG (PA6_020_00550, U2ZQ85)
  1-(5-phospho-beta-D-ribosyl)-ATP + diphosphate = 5-phospho-alpha-D-ribose 1-diphosphate + ATP [RHEA:18473]
Step 2 of 9: phosphoribosyl-ATP diphosphatase (EC 3.6.1.31). Genes: hisE (PA6_002_00070, U3ASU6)
  1-(5-phospho-beta-D-ribosyl)-ATP + H2O = 1-(5-phospho-beta-D-ribosyl)-5'-AMP + diphosphate + H(+) [RHEA:22828]
Step 3 of 9: phosphoribosyl-AMP cyclohydrolase (EC 3.5.4.19); phosphoribosyl-ATP diphosphatase (EC 3.6.1.31). Genes: hisI (PA6_002_00060, U3B1E4)
  1-(5-phospho-beta-D-ribosyl)-5'-AMP + H2O = 1-(5-phospho-beta-D-ribosyl)-5-[(5-phospho-beta-D-ribosylamino)methylideneamino]imidazole-4-carboxamide [RHEA:20049]
  1-(5-phospho-beta-D-ribosyl)-ATP + H2O = 1-(5-phospho-beta-D-ribosyl)-5'-AMP + diphosphate + H(+) [RHEA:22828]
Step 4 of 9: 1-(5-phosphoribosyl)-5-[(5-phosphoribosylamino)methylideneamino]imidazole-4-carboxamide isomerase (EC 5.3.1.16). Genes: hisA (PA6_008_00590, U2ZK59)
  1-(5-phospho-beta-D-ribosyl)-5-[(5-phospho-beta-D-ribosylamino)methylideneamino]imidazole-4-carboxamide = 5-[(5-phospho-1-deoxy-D-ribulos-1-ylimino)methylamino]-1-(5-phospho-beta-D-ribosyl)imidazole-4-carboxamide [RHEA:15469]
Step 5 of 9: imidazole glycerol-phosphate synthase (EC 4.3.2.10). Genes: hisF (PA6_008_00580, U3AW29)
  5-[(5-phospho-1-deoxy-D-ribulos-1-ylimino)methylamino]-1-(5-phospho-beta-D-ribosyl)imidazole-4-carboxamide + L-glutamine = D-erythro-1-(imidazol-4-yl)glycerol 3-phosphate + 5-amino-1-(5-phospho-beta-D-ribosyl)imidazole-4-carboxamide + L-glutamate + H(+) [RHEA:24793]
Step 5 of 9: imidazole glycerol-phosphate synthase (EC 4.3.2.10); glutaminase (EC 3.5.1.2). Genes: hisH (PA6_008_00610, U2ZLD9)
  5-[(5-phospho-1-deoxy-D-ribulos-1-ylimino)methylamino]-1-(5-phospho-beta-D-ribosyl)imidazole-4-carboxamide + L-glutamine = D-erythro-1-(imidazol-4-yl)glycerol 3-phosphate + 5-amino-1-(5-phospho-beta-D-ribosyl)imidazole-4-carboxamide + L-glutamate + H(+) [RHEA:24793]
  L-glutamine + H2O = L-glutamate + NH4(+) [RHEA:15889]
Step 6 of 9: imidazoleglycerol-phosphate dehydratase (EC 4.2.1.19). Genes: hisB (PA6_008_00620, U3B4N8)
  D-erythro-1-(imidazol-4-yl)glycerol 3-phosphate = 3-(imidazol-4-yl)-2-oxopropyl phosphate + H2O [RHEA:11040]
Step 7 of 9: histidinol-phosphate transaminase (EC 2.6.1.9). Genes: hisC (PA6_020_00570, U3B027), hisC (PA6_035_00280, U3BBU5)
  L-histidinol phosphate + 2-oxoglutarate = 3-(imidazol-4-yl)-2-oxopropyl phosphate + L-glutamate [RHEA:23744]
Step 9 of 9: histidinol dehydrogenase (EC 1.1.1.23). Genes: hisD (PA6_020_00560, U3B8P2)
  L-histidinol + 2 NAD(+) + H2O = L-histidine + 2 NADH + 3 H(+) [RHEA:20641]

Not placed at a step:
Other members. Genes: hisZ (PA6_028_00370, U2ZRL8)

Pathway: L-histidine biosynthesis (amino-acid biosynthesis) in Aquipseudomonas alcaligenes NBRC 14159.
